A KEGG organism pathway
Organism: Martelella mediterranea (Prokaryotes > Bacteria > Alphaproteobacteria > Martelella)
Projected from a reference pathway through KEGG orthologs, so not all of it need apply to this organism.

Reactions
* Palmitoyl-CoA => Hexadecanoic acid. Palmitoyl-CoA + H2O <=> CoA + Hexadecanoic acid (R01274, EC 3.1.2.2, 3.1.2.20, 3.1.2.-). Catalysed by acyl-CoA thioesterase I: Mame_01070; acyl-CoA thioesterase II: tesB (Mame_01011); acyl-CoA thioesterase: Mame_02732.

Name of this pathway: Biosynthesis of unsaturated fatty acids - Martelella mediterranea
KEGG pathway mmed01040
Class: Metabolism > Lipid metabolism
